One subsystem of EMBL GEMs Streptomyces vietnamensis GIM4 0001, a genome-scale metabolic model of Streptomyces vietnamensis GIM4 0001: 3 reactions and 2 genes.
The model file names no subsystems; reactions are grouped by the subsystem or pathway that their identifiers have in BiGG, VMH, KEGG or MetaCyc, so a group may be only a fragment of its pathway.

1. Ribitol transport in via proton symporter
   H+ [extracellular space] + Ribitol [extracellular space] -> H+ [cytosol] + Ribitol [cytosol]

2. Ribitol dehydrogenase, EC 1.1.1.56
   NAD+ + Ribitol <-> H+ + NADH + D-Ribulose  (cytosol)
   Genes: WP_041129677.1

3. RBK Dr, EC 2.7.1.16, 2.7.1.47
   ATP + D-Ribulose -> ADP + H+ + D-Ribulose 5-phosphate  (cytosol)
   Genes: WP_041132955.1

Genes: WP_041132955.1, WP_041129677.1

Subsystem: Pentose and glucuronate interconversions